Pathway: VEGF signaling pathway - Pelodiscus sinensis (Chinese soft-shelled turtle)
KEGG pathway pss04370
Organism: Pelodiscus sinensis (Chinese soft-shelled turtle) (Eukaryotes > Animals > Reptiles > Testudines)
Derived from the reference map by orthology, which does not show that the pathway is active here.
Class: Environmental Information Processing > Signal transduction

Interactions and regulation (reference wiring, genes placed by orthology)
  VEGFB/VEGFA activates KDR.
  KDR activates SH2D2A, PLCG1/PLCG2/102461099 [PLCG1], SHC2, PTK2, PXN, CDC42, PIK3CA group (PIK3CA, PIK3CD, PIK3CB, PIK3R1, PIK3R3, PIK3R2, 102462482 [PIK3CA_B_D]) and SRC.
  PLCG1/PLCG2/102461099 [PLCG1] activates PPP3CC group (PPP3CC, PPP3CB, PPP3CA, PPP3R1) and PLA2G4B group (PLA2G4B, PLA2G4E, PLA2G4A, 102444169 [PLA2G4], 102444412 [PLA2G4], 102446945 [PLA2G4], 102448586 [PLA2G4], 102448831 [PLA2G4], 102449068 [PLA2G4], 102449310 [PLA2G4], 102450053 [PLA2G4], 102451624 [PLA2G4], 102452501 [PLA2G4], 102452763 [PLA2G4], 102462875 [PLA2G4], 106732453 [PLA2G4], 106732455 [PLA2G4], 112547289 [PLA2G4], 112547387 [PLA2G4]) via Calcium cation.
  PLCG1/PLCG2/102461099 [PLCG1] activates PRKCA/PRKCB/PRKCG via Diacylglycerol.
  PLCG1/PLCG2/102461099 [PLCG1] binds SH2D2A.
  PRKCA/PRKCB/PRKCG activates RAF1.
  PRKCA/PRKCB/PRKCG activates SPHK1/SPHK2 by phosphorylation.
  SPHK1/SPHK2 acts indirectly on HRAS group (HRAS, KRAS, NRAS, 102447251 [KRAS]).
  HRAS group activates RAF1.
  RAF1 activates MAP2K1/MAP2K2 by phosphorylation.
  MAP2K1/MAP2K2 activates MAPK1/MAPK3 by phosphorylation.
  MAPK1/MAPK3 activates PLA2G4B group.
  PPP3CC group activates NFATC2 by dephosphorylation.
  NFATC2 induces expression of PTGS2.
  SRC activates PIK3CA group.
  PIK3CA group activates RAC1/RAC2/RAC3 and AKT3/AKT1/AKT2 via Phosphatidylinositol-3,4,5-trisphosphate.
  AKT3/AKT1/AKT2 inhibits CASP9 and BAD by phosphorylation.
  CDC42 activates MAPK14 group (MAPK14, MAPK13, MAPK11, MAPK12).
  MAPK14 group activates MAPKAPK2/MAPKAPK3 by phosphorylation.
  MAPKAPK2/MAPKAPK3 activates HSPB1 by phosphorylation.

Genes
  PIK3CA (102448624): LOW QUALITY PROTEIN: phosphatidylinositol 4,5-bisphosphate 3-kinase catalytic subunit alpha isoform [K00922; EC 2.7.1.153]
  PIK3CD (102459577): phosphatidylinositol 4,5-bisphosphate 3-kinase catalytic subunit delta isoform [K00922; EC 2.7.1.153]
  PIK3CB (102461096): phosphatidylinositol 4,5-bisphosphate 3-kinase catalytic subunit beta isoform isoform X1 [K00922; EC 2.7.1.153]
  102462482: phosphatidylinositol 4,5-bisphosphate 3-kinase catalytic subunit alpha isoform-like [K00922; EC 2.7.1.153]
  PLCG1 (102459944): 1-phosphatidylinositol 4,5-bisphosphate phosphodiesterase gamma-1 [K01116; EC 3.1.4.11]
  102461099: 1-phosphatidylinositol 4,5-bisphosphate phosphodiesterase gamma-1-like [K01116; EC 3.1.4.11]
  BAD (102450183): bcl2-associated agonist of cell death [K02158]
  PIK3R1 (102449585): phosphatidylinositol 3-kinase regulatory subunit alpha isoform X1 [K02649]
  PIK3R3 (102457516): phosphatidylinositol 3-kinase regulatory subunit gamma [K02649]
  PIK3R2 (102462122): phosphoinositide-3-kinase regulatory subunit alpha/beta/delta [K02649]
  PRKCA (102459336): protein kinase C alpha type isoform X1 [K02677; EC 2.7.11.13]
  HRAS (102457627): GTPase HRas isoform X1 [K02833]
  PPP3CC (102445775): serine/threonine-protein phosphatase 2B catalytic subunit gamma isoform isoform X4 [K04348; EC 3.1.3.16]
  PPP3CB (102453558): serine/threonine-protein phosphatase 2B catalytic subunit beta isoform isoform X1 [K04348; EC 3.1.3.16]
  PPP3CA (102457798): protein phosphatase 3 catalytic subunit alpha isoform X1 [K04348; EC 3.1.3.16]
  RAF1 (102458748): RAF proto-oncogene serine/threonine-protein kinase isoform X1 [K04366; EC 2.7.11.1]
  MAP2K1 (102443595): dual specificity mitogen-activated protein kinase kinase 1 isoform X1 [K04368; EC 2.7.12.2]
  MAP2K2 (102457075): dual specificity mitogen-activated protein kinase kinase 2 [K04369; EC 2.7.12.2]
  MAPK1 (102453948): mitogen-activated protein kinase 1 [K04371; EC 2.7.11.24]
  MAPK3 (142825561): mitogen-activated protein kinase 3 [K04371; EC 2.7.11.24]
  RAC1 (102455188): ras-related C3 botulinum toxin substrate 1 [K04392]
  CDC42 (102447391): cell division control protein 42 homolog isoform X1 [K04393]
  CASP9 (102443524): caspase-9 [K04399; EC 3.4.22.62]
  MAPK14 (102448785): mitogen-activated protein kinase 14 isoform X1 [K04441; EC 2.7.11.24]
  MAPK13 (102455939): mitogen-activated protein kinase 13 isoform X1 [K04441; EC 2.7.11.24]
  MAPK11 (102462429): mitogen-activated protein kinase 11 [K04441; EC 2.7.11.24]
  MAPK12 (102462672): mitogen-activated protein kinase 12 isoform X1 [K04441; EC 2.7.11.24]
  MAPKAPK2 (102445709): MAP kinase-activated protein kinase 2 [K04443; EC 2.7.11.1]
  MAPKAPK3 (102463404): MAP kinase-activated protein kinase 3 isoform X1 [K04444; EC 2.7.11.1]
  HSPB1 (102452619): heat shock protein beta-1 [K04455]
  AKT3 (102448379): RAC-gamma serine/threonine-protein kinase isoform X1 [K04456; EC 2.7.11.1]
  AKT1 (102453850): RAC-alpha serine/threonine-protein kinase [K04456; EC 2.7.11.1]
  AKT2 (106732780): RAC-beta serine/threonine-protein kinase [K04456; EC 2.7.11.1]
  SPHK1 (102454103): sphingosine kinase 1 [K04718; EC 2.7.1.91]
  SPHK2 (142823784): sphingosine kinase [K04718; EC 2.7.1.91]
  KDR (102451309): vascular endothelial growth factor receptor 2 isoform X1 [K05098; EC 2.7.10.1]
  VEGFB (102448827): vascular endothelial growth factor B isoform X1 [K05448]
  VEGFA (102456411): vascular endothelial growth factor A, long form isoform X1 [K05448]
  SRC (102462669): proto-oncogene tyrosine-protein kinase Src isoform X1 [K05704; EC 2.7.10.2]
  PTK2 (102453077): focal adhesion kinase 1 isoform X3 [K05725; EC 2.7.10.2]
  PXN (102461963): paxillin [K05760]
  PLCG2 (102454220): 1-phosphatidylinositol 4,5-bisphosphate phosphodiesterase gamma-2 [K05859; EC 3.1.4.11]
  PPP3R1 (102448775): calcineurin subunit B type 1 isoform X1 [K06268]
  102447251: LOW QUALITY PROTEIN: GTPase KRas-like [K07827]
  KRAS (102450646): GTPase KRas isoform X4 [K07827]
  NRAS (102447991): GTPase NRas [K07828]
  RAC2 (102457520): ras-related C3 botulinum toxin substrate 2 [K07860]
  RAC3 (102455375): ras-related C3 botulinum toxin substrate 3 isoform X2 [K07861]
  SH2D2A (102456679): SH2 domain-containing protein 2A [K08273]
  PTGS2 (102459102): prostaglandin G/H synthase 2 [K11987; EC 1.14.99.1]
  102444169: cytosolic phospholipase A2 [K16342; EC 3.1.1.4]
  102444412: cytosolic phospholipase A2 gamma-like [K16342; EC 3.1.1.4]
  102446945: cytosolic phospholipase A2 gamma-like isoform X1 [K16342; EC 3.1.1.4]
  102448586: cytosolic phospholipase A2 epsilon-like [K16342; EC 3.1.1.4]
  102448831: cytosolic phospholipase A2 epsilon-like [K16342; EC 3.1.1.4]
  102449068: cytosolic phospholipase A2 zeta-like isoform X2 [K16342; EC 3.1.1.4]
  102449310: cytosolic phospholipase A2 zeta [K16342; EC 3.1.1.4]
  102450053: cytosolic phospholipase A2 gamma-like [K16342; EC 3.1.1.4]
  PLA2G4B (102451529): cytosolic phospholipase A2 beta isoform X1 [K16342; EC 3.1.1.4]
  102451624: cytosolic phospholipase A2 gamma-like [K16342; EC 3.1.1.4]
  PLA2G4E (102452248): cytosolic phospholipase A2 epsilon isoform X1 [K16342; EC 3.1.1.4]
  102452501: cytosolic phospholipase A2 epsilon [K16342; EC 3.1.1.4]
  102452763: cytosolic phospholipase A2 [K16342; EC 3.1.1.4]
  PLA2G4A (102458559): cytosolic phospholipase A2 isoform X1 [K16342; EC 3.1.1.4]
  102462875: cytosolic phospholipase A2 gamma-like isoform X1 [K16342; EC 3.1.1.4]
  106732453: cytosolic phospholipase A2 gamma-like [K16342; EC 3.1.1.4]
  106732455: cytosolic phospholipase A2 gamma-like [K16342; EC 3.1.1.4]
  112547289: uncharacterized protein LOC112547289 [K16342; EC 3.1.1.4]
  112547387: cytosolic phospholipase A2 gamma-like [K16342; EC 3.1.1.4]
  NFATC2 (102463175): nuclear factor of activated T-cells, cytoplasmic 2 isoform X1 [K17332]
  SHC2 (102462610): SHC-transforming protein 2 [K17447]
  PRKCB (102449325): protein kinase C beta type isoform X1 [K19662; EC 2.7.11.13]
  PRKCG (102459783): protein kinase C gamma type [K19663; EC 2.7.11.13]
